Siroheme biosynthesis in Polaribacter aquimarinus

Class: Porphyrin-containing compound metabolism. Proteins placed by automatic annotation (unreviewed entries).

Sub-pathway: sirohydrochlorin from precorrin-2
Step 1 of 1: precorrin-2 dehydrogenase (EC 1.3.1.76). Genes: DIS07_12140 (A0A2U2J8L7)
  precorrin-2 + NAD(+) = sirohydrochlorin + NADH + 2 H(+) [RHEA:15613]
